# Photosynthesis > photophosphorylation > photosystem I > assembly and maintenance > assembly factor (HCF101)

Organism: Brassica napus
Source: MapMan bin assignment (PLAZA 5.0)

Genes assigned to this bin (2):
- A03p58410
- C07p56430

Identifier: 1.1.4.3.1
Parent bin: Photosynthesis > photophosphorylation > photosystem I > assembly and maintenance
